Organism: Amycolatopsis acidicola. Proteins placed by automatic annotation (unreviewed entries).

Sub-pathway: L-valine from pyruvate
Step 1 of 4: acetolactate synthase (EC 2.2.1.6). Genes: FPZ12_020485 (A0A5N0V3R7), ilvN (FPZ12_020480, A0A5N0V5C3)
  2 pyruvate + H(+) = (2S)-2-acetolactate + CO2 [RHEA:25249]
Step 2 of 4: ketol-acid reductoisomerase (NADP(+)) (EC 1.1.1.86); ketol-acid reductoisomerase [NAD(P)(+)] (EC 1.1.1.383). Genes: ilvC (FPZ12_020475, A0A5N0V3F4)
  (2R)-2,3-dihydroxy-3-methylbutanoate + NADP(+) = (2S)-2-acetolactate + NADPH + H(+) [RHEA:22068]
  (2R,3R)-2,3-dihydroxy-3-methylpentanoate + NADP(+) = (S)-2-ethyl-2-hydroxy-3-oxobutanoate + NADPH + H(+) [RHEA:13493]
Step 3 of 4: dihydroxy-acid dehydratase (EC 4.2.1.9). Genes: ilvD (FPZ12_042535, A0A5N0UP35), ilvD (FPZ12_013525, A0A5N0V9E2)
  (2R)-2,3-dihydroxy-3-methylbutanoate = 3-methyl-2-oxobutanoate + H2O [RHEA:24809]
  (2R,3R)-2,3-dihydroxy-3-methylpentanoate = (S)-3-methyl-2-oxopentanoate + H2O [RHEA:27694]
Step 4 of 4: branched-chain-amino-acid transaminase (EC 2.6.1.42). Genes: FPZ12_032165 (A0A5N0URW0)
  L-isoleucine + 2-oxoglutarate = (S)-3-methyl-2-oxopentanoate + L-glutamate [RHEA:24801]
  L-leucine + 2-oxoglutarate = 4-methyl-2-oxopentanoate + L-glutamate [RHEA:18321]
  L-valine + 2-oxoglutarate = 3-methyl-2-oxobutanoate + L-glutamate [RHEA:24813]

Pathway: L-valine biosynthesis (amino-acid biosynthesis) in Amycolatopsis acidicola.
